Pathway: Glycosphingolipid biosynthesis - ganglio series - Xenopus tropicalis (tropical clawed frog)
KEGG pathway xtr00604
Organism: Xenopus tropicalis (tropical clawed frog) (Eukaryotes > Animals > Amphibians > Anura)
Derived from the reference map by orthology, which does not show that the pathway is active here.
Class: Metabolism > Glycan biosynthesis and metabolism

Glycosphingolipid biosynthesis, ganglio series, LacCer => GT3 (module M00069, complete in this genome)
1) Lactosylceramide => GM3. CMP-N-acetylneuraminate + Lactosylceramide <=> CMP + GM3 (R05937, EC 2.4.3.9). Catalysed by lactosylceramide alpha-2,3-sialyltransferase (sialyltransferase 9): st3gal5 (100329191).
2) GM3 => GD3. CMP-N-acetylneuraminate + GM3 <=> CMP + GD3 (R05940, EC 2.4.3.8). Catalysed by alpha-N-acetylneuraminate alpha-2,8-sialyltransferase (sialyltransferase 8A): st8sia1 (444887).
3) GD3 => GT3. CMP-N-acetylneuraminate + GD3 <=> CMP + GT3 (R05947, EC 2.4.3.8). Catalysed by alpha-N-acetyl-neuraminate alpha-2,8-sialyltransferase (sialyltransferase 8E): st8sia5 (100036735); alpha-N-acetylneuraminate alpha-2,8-sialyltransferase (sialyltransferase 8A): st8sia1.

Further reactions
  Lactosylceramide => GA2. UDP-N-acetyl-D-galactosamine + Lactosylceramide <=> UDP + GA2 (R05938, EC 2.4.1.92). Catalysed by (N-Acetylneuraminyl)-galactosylglucosylceramide N-acetylgalactosaminyltransferase: b4galnt1 (100145208).
  GA2 => Asialo-GM1. UDP-D-galactose + GA2 <=> UDP + Asialo-GM1 (R05956, EC 2.4.1.62). Catalysed by ganglioside galactosyltransferase: b3galt4 (100489366).
  Asialo-GM1 => GM1b. CMP-N-acetylneuraminate + Asialo-GM1 <=> CMP + GM1b (R05957, EC 2.4.3.2). Catalysed by beta-galactoside alpha-2,3-sialyltransferase (sialyltransferase 4A): st3gal1 (100329190); beta-galactoside alpha-2,3-sialyltransferase (sialyltransferase 4B): st3gal2 (100492150).
  GM1b => GD1c. CMP-N-acetylneuraminate + GM1b <=> CMP + GD1c (R05958). Catalysed by alpha-N-acetyl-neuraminate alpha-2,8-sialyltransferase (sialyltransferase 8E): st8sia5.
  GM1b => GD1a. CMP-N-acetylneuraminate + GM1b <=> CMP + GD1a (R05959, EC 2.4.3.7). Catalysed by N-acetylgalactosaminide alpha-2,6-sialyltransferase (sialyltransferase 7C): st6galnac3 (100495364); N-acetylgalactosaminide alpha-2,6-sialyltransferase (sialyltransferase 7D): st6galnac4 (779760); N-acetylgalactosaminide alpha-2,6-sialyltransferase (sialyltransferase 7E): st6galnac5 (407766); N-acetylgalactosaminide alpha-2,6-sialyltransferase (sialyltransferase 7F): st6galnac6 (100329192).
  GM3 => GM2. UDP-N-acetyl-D-galactosamine + GM3 <=> UDP + GM2 (R05939, EC 2.4.1.92). Catalysed by (N-Acetylneuraminyl)-galactosylglucosylceramide N-acetylgalactosaminyltransferase: b4galnt1.
  GM2 => GM1. UDP-D-galactose + GM2 <=> UDP + GM1 (R05941, EC 2.4.1.62). Catalysed by ganglioside galactosyltransferase: b3galt4.
  GM1 => GD1a. CMP-N-acetylneuraminate + GM1 <=> CMP + GD1a (R05942, EC 2.4.3.2). Catalysed by beta-galactoside alpha-2,3-sialyltransferase (sialyltransferase 4A): st3gal1; beta-galactoside alpha-2,3-sialyltransferase (sialyltransferase 4B): st3gal2.
  GD1a => GT1a. CMP-N-acetylneuraminate + GD1a <=> CMP + GT1a (R05943, EC 2.4.3.-). Catalysed by alpha-N-acetyl-neuraminate alpha-2,8-sialyltransferase (sialyltransferase 8E): st8sia5.
  GD1a => GT1aalpha. CMP-N-acetylneuraminate + GD1a <=> CMP + GT1aalpha (R05945). Catalysed by N-acetylgalactosaminide alpha-2,6-sialyltransferase (sialyltransferase 7F): st6galnac6.
  GM1 => GM2. GM1 + H2O <=> GM2 + D-Galactose (R06010, EC 3.2.1.23). Catalysed by beta-galactosidase: glb1 (548712).
  GM2 => GM3. GM2 + H2O <=> GM3 + N-Acetyl-D-galactosamine (R06004, EC 3.2.1.52). Catalysed by hexosaminidase: hexb (100145770).
  GD3 => GD2. UDP-N-acetyl-D-galactosamine + GD3 <=> UDP + GD2 (R05946, EC 2.4.1.92). Catalysed by (N-Acetylneuraminyl)-galactosylglucosylceramide N-acetylgalactosaminyltransferase: b4galnt1.
  GD2 => GD1b. UDP-D-galactose + GD2 <=> UDP + GD1b (R05948, EC 2.4.1.62). Catalysed by ganglioside galactosyltransferase: b3galt4.
  GD1b => GT1b. CMP-N-acetylneuraminate + GD1b <=> CMP + GT1b (R05949, EC 2.4.3.2). Catalysed by beta-galactoside alpha-2,3-sialyltransferase (sialyltransferase 4A): st3gal1; beta-galactoside alpha-2,3-sialyltransferase (sialyltransferase 4B): st3gal2.
  GT1b => GQ1b. CMP-N-acetylneuraminate + GT1b <=> CMP + GQ1b (R05950, EC 2.4.99.-). Catalysed by alpha-N-acetyl-neuraminate alpha-2,8-sialyltransferase (sialyltransferase 8E): st8sia5.
  GT1b => GQ1balpha. CMP-N-acetylneuraminate + GT1b <=> CMP + GQ1balpha (R05951). Catalysed by N-acetylgalactosaminide alpha-2,6-sialyltransferase (sialyltransferase 7F): st6galnac6.
  GT3 => GT2. UDP-N-acetyl-D-galactosamine + GT3 <=> UDP + GT2 (R05952, EC 2.4.1.92). Catalysed by (N-Acetylneuraminyl)-galactosylglucosylceramide N-acetylgalactosaminyltransferase: b4galnt1.
  GT2 => GT1c. UDP-D-galactose + GT2 <=> UDP + GT1c (R05953, EC 2.4.1.62). Catalysed by ganglioside galactosyltransferase: b3galt4.

Other genes on the map
  slc33a1 (100494967): acetyl-coenzyme A transporter 1 [K03372; EC 2.3.1.-]

Modules complete in this genome
  Glycosphingolipid biosynthesis, ganglio series, LacCer => GT3 (M00069)
